Pectin degradation in Ziziphus jujuba

Class: Glycan metabolism. Proteins placed by automatic annotation (unreviewed entries).

Sub-pathway: 2-dehydro-3-deoxy-D-gluconate from pectin
Step 1 of 5: pectinesterase (EC 3.1.1.11). Genes: LOC107405035 (A0A6P3YTY3), LOC107405186 (A0A6P3YYM1), LOC107406889 (A0A6P3YZF9), LOC107411638 (A0A6P3ZAV7), LOC107411835 (A0A6P3ZBS1), LOC107412941 (A0A6P3ZEH2), LOC107414312 (A0A6P3ZH25), LOC107411914 (A0A6P3ZJ86), LOC107412940 (A0A6P3ZLV7), LOC107419067 (A0A6P3ZQW1), LOC107414333 (A0A6P3ZRB1), LOC107414790 (A0A6P3ZSM7), LOC107418947 (A0A6P3ZT77), LOC107414090 (A0A6P3ZVW0), LOC107421294 (A0A6P3ZW99), LOC107415956 (A0A6P3ZWD4), LOC107416847 (A0A6P3ZZ37), LOC107421295 (A0A6P4A024), LOC107422539 (A0A6P4A312), LOC107423814 (A0A6P4A693), LOC107423848 (A0A6P4A6C7), LOC107426082 (A0A6P4A7H3), LOC107426244 (A0A6P4AAP9), LOC107426184 (A0A6P4AC27), LOC107426316 (A0A6P4ACE7), LOC107421292 (A0A6P4ACQ6), LOC107423820 (A0A6P4AJW2), LOC107423846 (A0A6P4AJZ5), LOC107432053 (A0A6P4AQ76), LOC107432169 (A0A6P4AQH5), LOC107434427 (A0A6P4AVL7), LOC107423815 (A0A6P6GCZ9)
  [(1->4)-alpha-D-galacturonosyl methyl ester](n) + n H2O = [(1->4)-alpha-D-galacturonosyl](n) + n methanol + n H(+) [RHEA:22380]

Not placed at a step:
Other members. Genes: LOC107411741 (A0A6P3Z9V9), LOC107415842 (A0A6P3ZIX0), LOC107415573 (A0A6P3ZKI5), LOC107413230 (A0A6P3ZMT4), LOC107418263 (A0A6P3ZP30), LOC107419217 (A0A6P3ZR68), LOC107419631 (A0A6P3ZVD8), LOC107415231 (A0A6P3ZZK9), LOC107419134 (A0A6P4A5J0), LOC107425602 (A0A6P4AAN4), LOC107428464 (A0A6P4ACW9), LOC107426571 (A0A6P4AD46), LOC107431897 (A0A6P4AKN7), LOC107432795 (A0A6P4BAP3), LOC107408251 (A0A6P6FUX8)
